# Rsa1.0_00145.1_g00029.1 targets

Organism: Raphanus sativus
Source: PlantRegMap
Method: promoter motif matches that lie in conserved elements or pass the FunTFBS conservation filter

Targets with a functional binding site (FunTFBS) (53):
Rsa1.0_00002.1_g00070.1, Rsa1.0_00021.1_g00023.1, Rsa1.0_00021.1_g00024.1, Rsa1.0_00024.1_g00013.1, Rsa1.0_00029.1_g00029.1, Rsa1.0_00064.1_g00015.1, Rsa1.0_00087.1_g00068.1, Rsa1.0_00087.1_g00069.1, Rsa1.0_00108.1_g00045.1, Rsa1.0_00114.1_g00007.1, Rsa1.0_00114.1_g00008.1, Rsa1.0_00122.1_g00011.1, Rsa1.0_00129.1_g00027.1, Rsa1.0_00146.1_g00014.1, Rsa1.0_00154.1_g00032.1, Rsa1.0_00192.1_g00014.1, Rsa1.0_00192.1_g00015.1, Rsa1.0_00228.1_g00011.1, Rsa1.0_00298.1_g00026.1, Rsa1.0_00341.1_g00025.1, Rsa1.0_00344.1_g00025.1, Rsa1.0_00358.1_g00007.1, Rsa1.0_00425.1_g00013.1, Rsa1.0_00475.1_g00013.1, Rsa1.0_00649.1_g00007.1,
Rsa1.0_00661.1_g00026.1, Rsa1.0_00727.1_g00017.1, Rsa1.0_00736.1_g00018.1, Rsa1.0_00915.1_g00002.1, Rsa1.0_00975.1_g00001.1, Rsa1.0_01102.1_g00002.1, Rsa1.0_01105.1_g00011.1, Rsa1.0_01185.1_g00018.1, Rsa1.0_01236.1_g00010.1, Rsa1.0_01285.1_g00012.1, Rsa1.0_01304.1_g00001.1, Rsa1.0_01662.1_g00007.1, Rsa1.0_01682.1_g00009.1, Rsa1.0_01928.1_g00007.1, Rsa1.0_01989.1_g00005.1, Rsa1.0_02199.1_g00004.1, Rsa1.0_02453.1_g00003.1, Rsa1.0_02848.1_g00007.1, Rsa1.0_02852.1_g00004.1, Rsa1.0_03133.1_g00004.1, Rsa1.0_03572.1_g00001.1, Rsa1.0_03664.1_g00007.1, Rsa1.0_03664.1_g00008.1, Rsa1.0_03834.1_g00008.1, Rsa1.0_04652.1_g00005.1,
Rsa1.0_05342.1_g00001.1, Rsa1.0_06015.1_g00002.1, Rsa1.0_06228.1_g00001.1

Targets with a motif in a conserved element (630):
Rsa1.0_00001.1_g00012.1, Rsa1.0_00001.1_g00050.1, Rsa1.0_00003.1_g00005.1, Rsa1.0_00003.1_g00045.1, Rsa1.0_00003.1_g00046.1, Rsa1.0_00004.1_g00023.1, Rsa1.0_00006.1_g00032.1, Rsa1.0_00007.1_g00019.1, Rsa1.0_00007.1_g00025.1, Rsa1.0_00009.1_g00063.1, Rsa1.0_00010.1_g00015.1, Rsa1.0_00011.1_g00017.1, Rsa1.0_00014.1_g00023.1, Rsa1.0_00015.1_g00050.1, Rsa1.0_00015.1_g00058.1, Rsa1.0_00015.1_g00060.1, Rsa1.0_00015.1_g00091.1, Rsa1.0_00016.1_g00077.1, Rsa1.0_00016.1_g00130.1, Rsa1.0_00017.1_g00036.1, Rsa1.0_00018.1_g00020.1, Rsa1.0_00018.1_g00043.1, Rsa1.0_00018.1_g00069.1, Rsa1.0_00019.1_g00007.1, Rsa1.0_00019.1_g00009.1,
Rsa1.0_00019.1_g00023.1, Rsa1.0_00019.1_g00069.1, Rsa1.0_00019.1_g00071.1, Rsa1.0_00020.1_g00031.1, Rsa1.0_00020.1_g00032.1, Rsa1.0_00021.1_g00029.1, Rsa1.0_00026.1_g00024.1, Rsa1.0_00030.1_g00051.1, Rsa1.0_00031.1_g00022.1, Rsa1.0_00031.1_g00027.1, Rsa1.0_00032.1_g00003.1, Rsa1.0_00033.1_g00055.1, Rsa1.0_00034.1_g00044.1, Rsa1.0_00038.1_g00034.1, Rsa1.0_00039.1_g00038.1, Rsa1.0_00040.1_g00010.1, Rsa1.0_00040.1_g00035.1, Rsa1.0_00040.1_g00041.1, Rsa1.0_00040.1_g00043.1, Rsa1.0_00040.1_g00046.1, Rsa1.0_00041.1_g00002.1, Rsa1.0_00044.1_g00003.1, Rsa1.0_00044.1_g00022.1, Rsa1.0_00044.1_g00059.1, Rsa1.0_00046.1_g00006.1,
Rsa1.0_00049.1_g00016.1, Rsa1.0_00050.1_g00014.1, Rsa1.0_00051.1_g00034.1, Rsa1.0_00052.1_g00025.1, Rsa1.0_00053.1_g00027.1, Rsa1.0_00056.1_g00014.1, Rsa1.0_00064.1_g00004.1, Rsa1.0_00064.1_g00017.1, Rsa1.0_00064.1_g00018.1, Rsa1.0_00065.1_g00002.1, Rsa1.0_00065.1_g00003.1, Rsa1.0_00069.1_g00028.1, Rsa1.0_00069.1_g00035.1, Rsa1.0_00069.1_g00041.1, Rsa1.0_00069.1_g00044.1, Rsa1.0_00075.1_g00008.1, Rsa1.0_00076.1_g00004.1, Rsa1.0_00078.1_g00022.1, Rsa1.0_00079.1_g00030.1, Rsa1.0_00081.1_g00026.1, Rsa1.0_00081.1_g00030.1, Rsa1.0_00082.1_g00001.1, Rsa1.0_00082.1_g00013.1, Rsa1.0_00087.1_g00017.1, Rsa1.0_00087.1_g00044.1,
Rsa1.0_00090.1_g00021.1, Rsa1.0_00092.1_g00071.1, Rsa1.0_00092.1_g00073.1, Rsa1.0_00094.1_g00006.1, Rsa1.0_00094.1_g00009.1, Rsa1.0_00094.1_g00014.1, Rsa1.0_00098.1_g00010.1, Rsa1.0_00099.1_g00035.1, Rsa1.0_00104.1_g00018.1, Rsa1.0_00104.1_g00023.1, Rsa1.0_00104.1_g00035.1, Rsa1.0_00107.1_g00030.1, Rsa1.0_00107.1_g00034.1, Rsa1.0_00111.1_g00037.1, Rsa1.0_00114.1_g00016.1, Rsa1.0_00117.1_g00014.1, Rsa1.0_00117.1_g00015.1, Rsa1.0_00118.1_g00012.1, Rsa1.0_00120.1_g00019.1, Rsa1.0_00120.1_g00023.1, Rsa1.0_00121.1_g00014.1, Rsa1.0_00121.1_g00026.1, Rsa1.0_00124.1_g00004.1, Rsa1.0_00124.1_g00017.1, Rsa1.0_00128.1_g00015.1,
Rsa1.0_00128.1_g00018.1, Rsa1.0_00128.1_g00029.1, Rsa1.0_00129.1_g00020.1, Rsa1.0_00131.1_g00016.1, Rsa1.0_00131.1_g00017.1, Rsa1.0_00136.1_g00025.1, Rsa1.0_00139.1_g00021.1, Rsa1.0_00140.1_g00025.1, Rsa1.0_00152.1_g00011.1, Rsa1.0_00153.1_g00023.1, Rsa1.0_00157.1_g00012.1, Rsa1.0_00157.1_g00026.1, Rsa1.0_00157.1_g00048.1, Rsa1.0_00158.1_g00005.1, Rsa1.0_00163.1_g00008.1, Rsa1.0_00163.1_g00017.1, Rsa1.0_00168.1_g00017.1, Rsa1.0_00168.1_g00025.1, Rsa1.0_00169.1_g00018.1, Rsa1.0_00170.1_g00021.1, Rsa1.0_00173.1_g00010.1, Rsa1.0_00178.1_g00009.1, Rsa1.0_00178.1_g00024.1, Rsa1.0_00179.1_g00003.1, Rsa1.0_00181.1_g00028.1,
Rsa1.0_00188.1_g00004.1, Rsa1.0_00190.1_g00049.1, Rsa1.0_00190.1_g00050.1, Rsa1.0_00191.1_g00021.1, Rsa1.0_00193.1_g00015.1, Rsa1.0_00194.1_g00018.1, Rsa1.0_00197.1_g00014.1, Rsa1.0_00198.1_g00016.1, Rsa1.0_00198.1_g00027.1, Rsa1.0_00198.1_g00028.1, Rsa1.0_00202.1_g00004.1, Rsa1.0_00204.1_g00016.1, Rsa1.0_00205.1_g00004.1, Rsa1.0_00205.1_g00026.1, Rsa1.0_00205.1_g00046.1, Rsa1.0_00206.1_g00007.1, Rsa1.0_00211.1_g00032.1, Rsa1.0_00212.1_g00024.1, Rsa1.0_00213.1_g00011.1, Rsa1.0_00213.1_g00012.1, Rsa1.0_00215.1_g00003.1, Rsa1.0_00215.1_g00005.1, Rsa1.0_00218.1_g00033.1, Rsa1.0_00218.1_g00034.1, Rsa1.0_00218.1_g00037.1,
Rsa1.0_00222.1_g00004.1, Rsa1.0_00224.1_g00010.1, Rsa1.0_00224.1_g00011.1, Rsa1.0_00227.1_g00011.1, Rsa1.0_00237.1_g00034.1, Rsa1.0_00237.1_g00039.1, Rsa1.0_00240.1_g00012.1, Rsa1.0_00240.1_g00016.1, Rsa1.0_00240.1_g00022.1, Rsa1.0_00243.1_g00007.1, Rsa1.0_00245.1_g00017.1, Rsa1.0_00246.1_g00019.1, Rsa1.0_00247.1_g00001.1, Rsa1.0_00253.1_g00015.1, Rsa1.0_00268.1_g00012.1, Rsa1.0_00269.1_g00013.1, Rsa1.0_00269.1_g00033.1, Rsa1.0_00273.1_g00013.1, Rsa1.0_00273.1_g00022.1, Rsa1.0_00280.1_g00028.1, Rsa1.0_00282.1_g00018.1, Rsa1.0_00291.1_g00012.1, Rsa1.0_00293.1_g00011.1, Rsa1.0_00296.1_g00005.1, Rsa1.0_00301.1_g00048.1,
Rsa1.0_00302.1_g00018.1, Rsa1.0_00322.1_g00014.1, Rsa1.0_00323.1_g00007.1, Rsa1.0_00325.1_g00013.1, Rsa1.0_00328.1_g00007.1, Rsa1.0_00332.1_g00014.1, Rsa1.0_00332.1_g00015.1, Rsa1.0_00339.1_g00037.1, Rsa1.0_00340.1_g00023.1, Rsa1.0_00341.1_g00024.1, Rsa1.0_00341.1_g00047.1, Rsa1.0_00345.1_g00003.1, Rsa1.0_00345.1_g00004.1, Rsa1.0_00346.1_g00010.1, Rsa1.0_00347.1_g00004.1, Rsa1.0_00347.1_g00012.1, Rsa1.0_00360.1_g00016.1, Rsa1.0_00361.1_g00006.1, Rsa1.0_00363.1_g00007.1, Rsa1.0_00365.1_g00015.1, Rsa1.0_00366.1_g00006.1, Rsa1.0_00373.1_g00008.1, Rsa1.0_00373.1_g00009.1, Rsa1.0_00374.1_g00021.1, Rsa1.0_00383.1_g00036.1,
Rsa1.0_00388.1_g00006.1, Rsa1.0_00404.1_g00005.1, Rsa1.0_00410.1_g00008.1, Rsa1.0_00413.1_g00013.1, Rsa1.0_00414.1_g00022.1, Rsa1.0_00416.1_g00001.1, Rsa1.0_00423.1_g00020.1, Rsa1.0_00426.1_g00006.1, Rsa1.0_00426.1_g00017.1, Rsa1.0_00450.1_g00014.1, Rsa1.0_00451.1_g00010.1, Rsa1.0_00451.1_g00045.1, Rsa1.0_00457.1_g00036.1, Rsa1.0_00457.1_g00037.1, Rsa1.0_00460.1_g00018.1, Rsa1.0_00470.1_g00014.1, Rsa1.0_00470.1_g00015.1, Rsa1.0_00471.1_g00003.1, Rsa1.0_00471.1_g00018.1, Rsa1.0_00476.1_g00007.1, Rsa1.0_00482.1_g00007.1, Rsa1.0_00482.1_g00012.1, Rsa1.0_00487.1_g00010.1, Rsa1.0_00490.1_g00003.1, Rsa1.0_00491.1_g00010.1,
Rsa1.0_00491.1_g00011.1, Rsa1.0_00500.1_g00017.1, Rsa1.0_00502.1_g00017.1, Rsa1.0_00502.1_g00020.1, Rsa1.0_00503.1_g00015.1, Rsa1.0_00505.1_g00011.1, Rsa1.0_00507.1_g00013.1, Rsa1.0_00512.1_g00016.1, Rsa1.0_00514.1_g00001.1, Rsa1.0_00521.1_g00008.1, Rsa1.0_00522.1_g00013.1, Rsa1.0_00551.1_g00015.1, Rsa1.0_00551.1_g00016.1, Rsa1.0_00562.1_g00007.1, Rsa1.0_00569.1_g00003.1, Rsa1.0_00577.1_g00017.1, Rsa1.0_00577.1_g00024.1, Rsa1.0_00577.1_g00025.1, Rsa1.0_00582.1_g00003.1, Rsa1.0_00583.1_g00016.1, Rsa1.0_00585.1_g00009.1, Rsa1.0_00589.1_g00018.1, Rsa1.0_00593.1_g00018.1, Rsa1.0_00596.1_g00009.1, Rsa1.0_00600.1_g00007.1,
Rsa1.0_00604.1_g00019.1, Rsa1.0_00608.1_g00016.1, Rsa1.0_00610.1_g00007.1, Rsa1.0_00611.1_g00014.1, Rsa1.0_00616.1_g00010.1, Rsa1.0_00616.1_g00011.1, Rsa1.0_00619.1_g00003.1, Rsa1.0_00623.1_g00012.1, Rsa1.0_00623.1_g00018.1, Rsa1.0_00625.1_g00008.1, Rsa1.0_00626.1_g00003.1, Rsa1.0_00630.1_g00004.1, Rsa1.0_00632.1_g00004.1, Rsa1.0_00632.1_g00015.1, Rsa1.0_00641.1_g00004.1, Rsa1.0_00642.1_g00013.1, Rsa1.0_00646.1_g00007.1, Rsa1.0_00647.1_g00006.1, Rsa1.0_00648.1_g00008.1, Rsa1.0_00651.1_g00025.1, Rsa1.0_00663.1_g00010.1, Rsa1.0_00663.1_g00011.1, Rsa1.0_00664.1_g00011.1, Rsa1.0_00671.1_g00014.1, Rsa1.0_00674.1_g00006.1,
Rsa1.0_00677.1_g00009.1, Rsa1.0_00679.1_g00006.1, Rsa1.0_00679.1_g00014.1, Rsa1.0_00679.1_g00015.1, Rsa1.0_00683.1_g00006.1, Rsa1.0_00690.1_g00002.1, Rsa1.0_00694.1_g00009.1, Rsa1.0_00700.1_g00001.1, Rsa1.0_00705.1_g00010.1, Rsa1.0_00707.1_g00011.1, Rsa1.0_00707.1_g00025.1, Rsa1.0_00708.1_g00008.1, Rsa1.0_00717.1_g00004.1, Rsa1.0_00720.1_g00002.1, Rsa1.0_00722.1_g00005.1, Rsa1.0_00722.1_g00006.1, Rsa1.0_00725.1_g00006.1, Rsa1.0_00728.1_g00010.1, Rsa1.0_00740.1_g00002.1, Rsa1.0_00741.1_g00007.1, Rsa1.0_00748.1_g00006.1, Rsa1.0_00750.1_g00001.1, Rsa1.0_00770.1_g00012.1, Rsa1.0_00779.1_g00003.1, Rsa1.0_00789.1_g00013.1,
Rsa1.0_00790.1_g00010.1, Rsa1.0_00800.1_g00003.1, Rsa1.0_00801.1_g00003.1, Rsa1.0_00802.1_g00007.1, Rsa1.0_00825.1_g00016.1, Rsa1.0_00825.1_g00017.1, Rsa1.0_00826.1_g00014.1, Rsa1.0_00826.1_g00015.1, Rsa1.0_00837.1_g00002.1, Rsa1.0_00855.1_g00007.1, Rsa1.0_00863.1_g00013.1, Rsa1.0_00866.1_g00002.1, Rsa1.0_00869.1_g00005.1, Rsa1.0_00869.1_g00009.1, Rsa1.0_00869.1_g00010.1, Rsa1.0_00876.1_g00008.1, Rsa1.0_00880.1_g00013.1, Rsa1.0_00892.1_g00006.1, Rsa1.0_00893.1_g00001.1, Rsa1.0_00893.1_g00012.1, Rsa1.0_00907.1_g00010.1, Rsa1.0_00913.1_g00001.1, Rsa1.0_00915.1_g00016.1, Rsa1.0_00928.1_g00001.1, Rsa1.0_00929.1_g00009.1,
Rsa1.0_00930.1_g00004.1, Rsa1.0_00937.1_g00001.1, Rsa1.0_00941.1_g00006.1, Rsa1.0_00948.1_g00005.1, Rsa1.0_00952.1_g00001.1, Rsa1.0_00984.1_g00003.1, Rsa1.0_00999.1_g00001.1, Rsa1.0_01010.1_g00007.1, Rsa1.0_01014.1_g00002.1, Rsa1.0_01023.1_g00004.1, Rsa1.0_01030.1_g00010.1, Rsa1.0_01032.1_g00003.1, Rsa1.0_01034.1_g00002.1, Rsa1.0_01035.1_g00003.1, Rsa1.0_01045.1_g00001.1, Rsa1.0_01053.1_g00002.1, Rsa1.0_01060.1_g00006.1, Rsa1.0_01061.1_g00009.1, Rsa1.0_01061.1_g00011.1, Rsa1.0_01068.1_g00006.1, Rsa1.0_01076.1_g00005.1, Rsa1.0_01081.1_g00026.1, Rsa1.0_01081.1_g00040.1, Rsa1.0_01086.1_g00005.1, Rsa1.0_01088.1_g00004.1,
Rsa1.0_01097.1_g00001.1, Rsa1.0_01100.1_g00006.1, Rsa1.0_01113.1_g00001.1, Rsa1.0_01118.1_g00003.1, Rsa1.0_01119.1_g00013.1, Rsa1.0_01119.1_g00015.1, Rsa1.0_01119.1_g00016.1, Rsa1.0_01124.1_g00001.1, Rsa1.0_01144.1_g00004.1, Rsa1.0_01174.1_g00003.1, Rsa1.0_01184.1_g00009.1, Rsa1.0_01187.1_g00005.1, Rsa1.0_01206.1_g00002.1, Rsa1.0_01207.1_g00005.1, Rsa1.0_01221.1_g00002.1, Rsa1.0_01249.1_g00022.1, Rsa1.0_01281.1_g00008.1, Rsa1.0_01282.1_g00004.1, Rsa1.0_01282.1_g00005.1, Rsa1.0_01283.1_g00010.1, Rsa1.0_01288.1_g00008.1, Rsa1.0_01295.1_g00010.1, Rsa1.0_01296.1_g00007.1, Rsa1.0_01326.1_g00001.1, Rsa1.0_01331.1_g00003.1,
Rsa1.0_01340.1_g00005.1, Rsa1.0_01340.1_g00007.1, Rsa1.0_01341.1_g00003.1, Rsa1.0_01341.1_g00004.1, Rsa1.0_01350.1_g00002.1, Rsa1.0_01351.1_g00003.1, Rsa1.0_01355.1_g00004.1, Rsa1.0_01384.1_g00007.1, Rsa1.0_01393.1_g00005.1, Rsa1.0_01397.1_g00018.1, Rsa1.0_01399.1_g00001.1, Rsa1.0_01400.1_g00003.1, Rsa1.0_01409.1_g00009.1, Rsa1.0_01410.1_g00009.1, Rsa1.0_01414.1_g00006.1, Rsa1.0_01431.1_g00006.1, Rsa1.0_01435.1_g00010.1, Rsa1.0_01452.1_g00010.1, Rsa1.0_01453.1_g00007.1, Rsa1.0_01453.1_g00008.1, Rsa1.0_01456.1_g00002.1, Rsa1.0_01456.1_g00008.1, Rsa1.0_01469.1_g00002.1, Rsa1.0_01469.1_g00010.1, Rsa1.0_01472.1_g00008.1,
Rsa1.0_01474.1_g00010.1, Rsa1.0_01476.1_g00003.1, Rsa1.0_01490.1_g00002.1, Rsa1.0_01495.1_g00006.1, Rsa1.0_01495.1_g00007.1, Rsa1.0_01515.1_g00003.1, Rsa1.0_01527.1_g00006.1, Rsa1.0_01531.1_g00002.1, Rsa1.0_01534.1_g00002.1, Rsa1.0_01537.1_g00006.1, Rsa1.0_01573.1_g00004.1, Rsa1.0_01582.1_g00005.1, Rsa1.0_01583.1_g00003.1, Rsa1.0_01587.1_g00002.1, Rsa1.0_01592.1_g00004.1, Rsa1.0_01605.1_g00005.1, Rsa1.0_01606.1_g00001.1, Rsa1.0_01606.1_g00004.1, Rsa1.0_01610.1_g00002.1, Rsa1.0_01627.1_g00003.1, Rsa1.0_01634.1_g00003.1, Rsa1.0_01636.1_g00005.1, Rsa1.0_01651.1_g00007.1, Rsa1.0_01662.1_g00006.1, Rsa1.0_01662.1_g00008.1,
Rsa1.0_01667.1_g00004.1, Rsa1.0_01690.1_g00009.1, Rsa1.0_01690.1_g00010.1, Rsa1.0_01702.1_g00003.1, Rsa1.0_01705.1_g00008.1, Rsa1.0_01712.1_g00007.1, Rsa1.0_01737.1_g00001.1, Rsa1.0_01738.1_g00009.1, Rsa1.0_01768.1_g00006.1, Rsa1.0_01768.1_g00008.1, Rsa1.0_01775.1_g00004.1, Rsa1.0_01776.1_g00007.1, Rsa1.0_01777.1_g00002.1, Rsa1.0_01791.1_g00005.1, Rsa1.0_01806.1_g00007.1, Rsa1.0_01806.1_g00008.1, Rsa1.0_01807.1_g00004.1, Rsa1.0_01820.1_g00004.1, Rsa1.0_01868.1_g00004.1, Rsa1.0_01876.1_g00003.1, Rsa1.0_01884.1_g00008.1, Rsa1.0_01920.1_g00006.1, Rsa1.0_01960.1_g00006.1, Rsa1.0_01964.1_g00001.1, Rsa1.0_01978.1_g00002.1,
Rsa1.0_01997.1_g00001.1, Rsa1.0_01997.1_g00013.1, Rsa1.0_01998.1_g00004.1, Rsa1.0_02009.1_g00001.1, Rsa1.0_02011.1_g00004.1, Rsa1.0_02024.1_g00002.1, Rsa1.0_02027.1_g00003.1, Rsa1.0_02052.1_g00001.1, Rsa1.0_02064.1_g00004.1, Rsa1.0_02064.1_g00007.1, Rsa1.0_02070.1_g00011.1, Rsa1.0_02076.1_g00003.1, Rsa1.0_02099.1_g00003.1, Rsa1.0_02099.1_g00004.1, Rsa1.0_02125.1_g00008.1, Rsa1.0_02143.1_g00004.1, Rsa1.0_02157.1_g00007.1, Rsa1.0_02165.1_g00003.1, Rsa1.0_02165.1_g00010.1, Rsa1.0_02199.1_g00006.1, Rsa1.0_02204.1_g00004.1, Rsa1.0_02220.1_g00003.1, Rsa1.0_02220.1_g00006.1, Rsa1.0_02221.1_g00008.1, Rsa1.0_02248.1_g00008.1,
Rsa1.0_02263.1_g00004.1, Rsa1.0_02281.1_g00012.1, Rsa1.0_02291.1_g00003.1, Rsa1.0_02340.1_g00004.1, Rsa1.0_02388.1_g00005.1, Rsa1.0_02406.1_g00009.1, Rsa1.0_02409.1_g00005.1, Rsa1.0_02409.1_g00006.1, Rsa1.0_02409.1_g00010.1, Rsa1.0_02415.1_g00001.1, Rsa1.0_02425.1_g00004.1, Rsa1.0_02433.1_g00012.1, Rsa1.0_02435.1_g00003.1, Rsa1.0_02452.1_g00001.1, Rsa1.0_02457.1_g00001.1, Rsa1.0_02474.1_g00005.1, Rsa1.0_02490.1_g00002.1, Rsa1.0_02504.1_g00001.1, Rsa1.0_02565.1_g00003.1, Rsa1.0_02584.1_g00002.1, Rsa1.0_02592.1_g00001.1, Rsa1.0_02624.1_g00003.1, Rsa1.0_02625.1_g00011.1, Rsa1.0_02666.1_g00005.1, Rsa1.0_02750.1_g00003.1,
Rsa1.0_02756.1_g00004.1, Rsa1.0_02787.1_g00002.1, Rsa1.0_02808.1_g00003.1, Rsa1.0_02816.1_g00004.1, Rsa1.0_02821.1_g00002.1, Rsa1.0_02872.1_g00001.1, Rsa1.0_02913.1_g00005.1, Rsa1.0_02943.1_g00004.1, Rsa1.0_02950.1_g00002.1, Rsa1.0_02960.1_g00001.1, Rsa1.0_02994.1_g00004.1, Rsa1.0_03028.1_g00005.1, Rsa1.0_03037.1_g00005.1, Rsa1.0_03037.1_g00006.1, Rsa1.0_03081.1_g00007.1, Rsa1.0_03100.1_g00001.1, Rsa1.0_03105.1_g00002.1, Rsa1.0_03114.1_g00002.1, Rsa1.0_03120.1_g00002.1, Rsa1.0_03141.1_g00006.1, Rsa1.0_03192.1_g00002.1, Rsa1.0_03238.1_g00003.1, Rsa1.0_03238.1_g00004.1, Rsa1.0_03263.1_g00007.1, Rsa1.0_03302.1_g00002.1,
Rsa1.0_03303.1_g00002.1, Rsa1.0_03304.1_g00004.1, Rsa1.0_03321.1_g00005.1, Rsa1.0_03338.1_g00002.1, Rsa1.0_03375.1_g00003.1, Rsa1.0_03385.1_g00002.1, Rsa1.0_03397.1_g00001.1, Rsa1.0_03426.1_g00001.1, Rsa1.0_03452.1_g00001.1, Rsa1.0_03494.1_g00001.1, Rsa1.0_03499.1_g00001.1, Rsa1.0_03514.1_g00002.1, Rsa1.0_03517.1_g00003.1, Rsa1.0_03521.1_g00007.1, Rsa1.0_03527.1_g00004.1, Rsa1.0_03594.1_g00004.1, Rsa1.0_03605.1_g00003.1, Rsa1.0_03627.1_g00001.1, Rsa1.0_03627.1_g00002.1, Rsa1.0_03787.1_g00003.1, Rsa1.0_03856.1_g00002.1, Rsa1.0_03856.1_g00003.1, Rsa1.0_03955.1_g00003.1, Rsa1.0_03971.1_g00005.1, Rsa1.0_03971.1_g00006.1,
Rsa1.0_03992.1_g00003.1, Rsa1.0_04022.1_g00002.1, Rsa1.0_04085.1_g00001.1, Rsa1.0_04110.1_g00003.1, Rsa1.0_04159.1_g00002.1, Rsa1.0_04177.1_g00002.1, Rsa1.0_04177.1_g00003.1, Rsa1.0_04218.1_g00001.1, Rsa1.0_04223.1_g00005.1, Rsa1.0_04238.1_g00003.1, Rsa1.0_04258.1_g00001.1, Rsa1.0_04288.1_g00004.1, Rsa1.0_04288.1_g00005.1, Rsa1.0_04311.1_g00003.1, Rsa1.0_04344.1_g00001.1, Rsa1.0_04358.1_g00002.1, Rsa1.0_04396.1_g00002.1, Rsa1.0_04396.1_g00003.1, Rsa1.0_04408.1_g00001.1, Rsa1.0_04408.1_g00002.1, Rsa1.0_04444.1_g00002.1, Rsa1.0_04458.1_g00003.1, Rsa1.0_04466.1_g00003.1, Rsa1.0_04504.1_g00002.1, Rsa1.0_04556.1_g00001.1,
Rsa1.0_04556.1_g00002.1, Rsa1.0_04576.1_g00003.1, Rsa1.0_04580.1_g00001.1, Rsa1.0_04649.1_g00002.1, Rsa1.0_04652.1_g00003.1, Rsa1.0_04732.1_g00001.1, Rsa1.0_04768.1_g00001.1, Rsa1.0_04819.1_g00001.1, Rsa1.0_04833.1_g00005.1, Rsa1.0_04854.1_g00005.1, Rsa1.0_04855.1_g00002.1, Rsa1.0_04894.1_g00003.1, Rsa1.0_04894.1_g00004.1, Rsa1.0_04905.1_g00001.1, Rsa1.0_05041.1_g00002.1, Rsa1.0_05046.1_g00001.1, Rsa1.0_05070.1_g00001.1, Rsa1.0_05117.1_g00001.1, Rsa1.0_05184.1_g00002.1, Rsa1.0_05353.1_g00004.1, Rsa1.0_05360.1_g00001.1, Rsa1.0_05365.1_g00001.1, Rsa1.0_05376.1_g00003.1, Rsa1.0_05433.1_g00003.1, Rsa1.0_05495.1_g00001.1,
Rsa1.0_05505.1_g00004.1, Rsa1.0_05545.1_g00002.1, Rsa1.0_05593.1_g00001.1, Rsa1.0_05605.1_g00004.1, Rsa1.0_05611.1_g00001.1, Rsa1.0_05748.1_g00002.1, Rsa1.0_05814.1_g00002.1, Rsa1.0_05825.1_g00001.1, Rsa1.0_05871.1_g00001.1, Rsa1.0_05979.1_g00002.1, Rsa1.0_05984.1_g00002.1, Rsa1.0_06045.1_g00002.1, Rsa1.0_06059.1_g00002.1, Rsa1.0_06172.1_g00001.1, Rsa1.0_06173.1_g00001.1, Rsa1.0_06222.1_g00002.1, Rsa1.0_06279.1_g00002.1, Rsa1.0_06320.1_g00001.1, Rsa1.0_06333.1_g00001.1, Rsa1.0_06408.1_g00001.1, Rsa1.0_06523.1_g00001.1, Rsa1.0_06541.1_g00001.1, Rsa1.0_06545.1_g00001.1, Rsa1.0_06735.1_g00003.1, Rsa1.0_06781.1_g00001.1,
Rsa1.0_06793.1_g00003.1, Rsa1.0_06799.1_g00001.1, Rsa1.0_06911.1_g00001.1, Rsa1.0_06923.1_g00002.1, Rsa1.0_07996.1_g00002.1
